Pyrroloquinoline quinone biosynthesis in Saccharomonospora marina XMU15

Class: Cofactor biosynthesis. Proteins placed by automatic annotation (unreviewed entries).

Member: pyrroloquinoline-quinone synthase (EC 1.3.3.11). Genes: pqqC (SacmaDRAFT_2369, H5WXL2)
  6-(2-amino-2-carboxyethyl)-7,8-dioxo-1,2,3,4,7,8-hexahydroquinoline-2,4-dicarboxylate + 3 O2 = pyrroloquinoline quinone + 2 H2O2 + 2 H2O + H(+) [RHEA:10692]
Member: PqqA peptide cyclase (EC 1.21.98.4). Genes: pqqE (SacmaDRAFT_2371, H5WXL4)
  [PQQ precursor protein] + S-adenosyl-L-methionine = E-Y cross-linked-[PQQ precursor protein] + 5'-deoxyadenosine + L-methionine + H(+) [RHEA:56836]
Other members. Genes: SacmaDRAFT_2370 (H5WXL3), pqqB (SacmaDRAFT_2465, H5WYP5)
